Tetrahydrofolate interconversion in Canis lupus familiaris

Class: One-carbon metabolism. Proteins placed by automatic annotation (unreviewed entries).

Member: glycine hydroxymethyltransferase (EC 2.1.2.1). Genes: SHMT2 (A0A8I3N480), SHMT1 (A0A8I3PGW1), ENSCAFG00845026972.1 (A0A8I3S643)
  (6R)-5,10-methylene-5,6,7,8-tetrahydrofolate + glycine + H2O = (6S)-5,6,7,8-tetrahydrofolate + L-serine [RHEA:15481]
Member: methylenetetrahydrofolate reductase (NADPH) (EC 1.5.1.53); methylenetetrahydrofolate reductase [NAD(P)H] (EC 1.5.1.20). Genes: MTHFR (A0A8I3MEZ0)
  (6S)-5-methyl-5,6,7,8-tetrahydrofolate + NADP(+) = (6R)-5,10-methylene-5,6,7,8-tetrahydrofolate + NADPH + H(+) [RHEA:19817]
Member: formate--tetrahydrofolate ligase (EC 6.3.4.3). Genes: MTHFD1L (A0A8I3P5Y7)
  (6S)-5,6,7,8-tetrahydrofolate + formate + ATP = (6R)-10-formyltetrahydrofolate + ADP + phosphate [RHEA:20221]
Member: methenyltetrahydrofolate cyclohydrolase (EC 3.5.4.9); formate--tetrahydrofolate ligase (EC 6.3.4.3). Genes: MTHFD1 (A0A8I3MJJ7)
  (6R)-5,10-methenyltetrahydrofolate + H2O = (6R)-10-formyltetrahydrofolate + H(+) [RHEA:23700]
  (6S)-5,6,7,8-tetrahydrofolate + formate + ATP = (6R)-10-formyltetrahydrofolate + ADP + phosphate [RHEA:20221]
Other members. Genes: MTHFD1L (A0A8I3P9B6)
